Organism: Daucus carota
Source: MapMan bin assignment (PLAZA 5.0)

Genes assigned to this bin (2):
- DCAR_014371
- DCAR_016656

MapMan bin: Chromatin organisation > histone chaperone activities > HIRA histone chaperone complex > component UBN
Identifier: 12.2.3.2
Parent bin: Chromatin organisation > histone chaperone activities > HIRA histone chaperone complex
